A KEGG organism pathway
Organism: Aneurinibacillus soli (Prokaryotes > Bacteria > Bacilli > Aneurinibacillus)
Projected from a reference pathway through KEGG orthologs, so not all of it need apply to this organism.

Genes
- recJ (CB4_01203): Single-stranded-DNA-specific exonuclease RecJ [K07462; EC 3.1.-.-]
- ssb_2 (CB4_02368): Single-stranded DNA-binding protein ssb [K03111]
- ssb_1 (CB4_00404): Single-stranded DNA-binding protein ssb [K03111]
- recF (CB4_00382): DNA replication and repair protein RecF [K03629]
- recO (CB4_01435): DNA repair protein RecO [K03584]
- recR (CB4_00332): Recombination protein RecR [K06187]
- CB4_02997: recombinase A [K03553]
- polA (CB4_03714): DNA polymerase I [K02335; EC 2.7.7.7]
- ruvA (CB4_01189): Holliday junction ATP-dependent DNA helicase RuvA [K03550]
- ruvB (CB4_01190): Holliday junction ATP-dependent DNA helicase RuvB [K03551; EC 5.6.2.4]
- recG (CB4_01722): ATP-dependent DNA helicase RecG [K03655; EC 5.6.2.4]
- CB4_00513: hypothetical protein [K03655; EC 5.6.2.4]
- dnaE (CB4_03729): DNA polymerase III subunit alpha [K02337; EC 2.7.7.7]
- polC_3 (CB4_01883): DNA polymerase III PolC-type [K03763; EC 2.7.7.7]
- dnaN (CB4_00384): DNA polymerase III subunit beta [K02338; EC 2.7.7.7]
- dnaX_2 (CB4_00334): DNA polymerase III subunit tau [K02343; EC 2.7.7.7]
- CB4_01332: DNA polymerase III subunit delta [K02340; EC 2.7.7.7]
- dnaX_1 (CB4_00320): DNA polymerase III subunit tau [K02341; EC 2.7.7.7]
- polC_2 (CB4_01501): DNA polymerase III PolC-type [K02342; EC 2.7.7.7]
- priA (CB4_01709): Primosomal protein N' [K04066; EC 5.6.2.4]

The pathway described above: Homologous recombination - Aneurinibacillus soli
KEGG pathway asoc03440
Class: Genetic Information Processing > Replication and repair
